One subsystem of 7998 (GEMsforTrophicLevels), a genome-scale metabolic model of Ictalurus punctatus: 47 reactions and 53 genes.

- H+ + oxalosuccinate -> AKG + CO2 in the cytosol. HMR_4111 (EC 1.1.1.42), encoded by ENSIPUG00000000405 or ENSIPUG00000023732. PMID 16489927, 9866202.
- H+ + oxalosuccinate -> AKG + CO2 in the mitochondria. HMR_4112 (EC 1.1.1.42), encoded by ENSIPUG00000000405 or ENSIPUG00000023732. PMID 16489927, 9866202.
- AKG + H+ + thiamin-PP -> 3-carboxy-1-hydroxypropyl-ThPP + CO2 in the mitochondria. HMR_4209 (EC 1.2.4.2), encoded by ENSIPUG00000005523 or ENSIPUG00000010338 or ENSIPUG00000017140 or ENSIPUG00000024579. PMID 10676873, 3207422.
- 3-carboxy-1-hydroxypropyl-ThPP + lipoamide -> S-succinyldihydrolipoamide + thiamin-PP in the mitochondria. HMR_6413 (EC 1.2.4.2), encoded by ENSIPUG00000005523 or ENSIPUG00000010338 or ENSIPUG00000017140 or ENSIPUG00000024579. PMID 10676873.
- CoA + S-succinyldihydrolipoamide <-> dihydrolipoamide + succinyl-CoA in the mitochondria. HMR_6414 (EC 2.3.1.61), encoded by ENSIPUG00000007845. PMID 8076640, 9620315.
- acetoacetate + succinyl-CoA -> acetoacetyl-CoA + succinate in the mitochondria. HMR_3787 (EC 2.8.3.5), encoded by ENSIPUG00000019169. PMID 8751852.
- CoA + GTP + succinate <-> GDP + Pi + succinyl-CoA in the mitochondria. HMR_4147 (EC 6.2.1.4), encoded by (ENSIPUG00000015947 and ENSIPUG00000022597) or (ENSIPUG00000015947 and ENSIPUG00000019521). PMID 2943604, 3422742, 3956747, 9765291.
- ADP + Pi + succinyl-CoA <-> ATP + CoA + succinate in the mitochondria. HMR_4152 (EC 6.2.1.5), encoded by (ENSIPUG00000015947 and ENSIPUG00000022597) or (ENSIPUG00000015947 and ENSIPUG00000019521). PMID 2943604, 3956747, 9765291.
- fumarate + ubiquinol <-> succinate + ubiquinone in the mitochondria. HMR_4652 (EC 1.3.5.1), encoded by ENSIPUG00000005032 and ENSIPUG00000012364 and ENSIPUG00000016379 and ENSIPUG00000017976. PMID 2843227.
- FADH2 + fumarate <-> FAD + succinate in the mitochondria. HMR_8743 (EC 1.3.5.1), encoded by ENSIPUG00000005032 and ENSIPUG00000012364 and ENSIPUG00000016379 and ENSIPUG00000017976.
- AKG + CoA + NAD+ -> CO2 + NADH + succinyl-CoA in the mitochondria. HMR_5297 (EC 1.2.4.2), encoded by (ENSIPUG00000005523 or ENSIPUG00000017140) and ENSIPUG00000007845 and ENSIPUG00000019876. PMID 18004749, 18206986, 3207422.
- AKG + H+ + lipoamide -> CO2 + S-succinyldihydrolipoamide in the mitochondria. HMR_6411 (EC 1.2.4.2), encoded by ENSIPUG00000005523 or ENSIPUG00000010338 or ENSIPUG00000017140 or ENSIPUG00000024579. PMID 10676873.
- H+ + oxalosuccinate -> AKG + CO2 in the peroxisome. HMR_4113 (EC 1.1.1.42), encoded by ENSIPUG00000000405 or ENSIPUG00000023732. PMID 16489927, 9866202.
- ATP + citrate + CoA -> acetyl-CoA + ADP + OAA + Pi in the cytosol. HMR_4149 (EC 2.3.3.8), encoded by ENSIPUG00000017257 or ENSIPUG00000021591. PMID 1371749, 7417478.
- H+ + NADH + OAA <-> malate + NAD+ in the cytosol. HMR_4139 (EC 1.1.1.37), encoded by ENSIPUG00000005818 or ENSIPUG00000006368 or ENSIPUG00000013164. PMID 6625603, 7305925.
- fumarate + H2O <-> malate in the cytosol. HMR_4408 (EC 4.2.1.2), encoded by ENSIPUG00000004719. PMID 7287666.
- fumarate + H2O <-> malate in the mitochondria. HMR_4410 (EC 4.2.1.2), encoded by ENSIPUG00000004719. PMID 7287666.
- H+ + NADH + OAA <-> malate + NAD+ in the mitochondria. HMR_4141 (EC 1.1.1.37), encoded by ENSIPUG00000018344. PMID 6625603, 7305925.
- citrate <-> isocitrate in the cytosol. HMR_4454 (EC 4.2.1.3), encoded by ENSIPUG00000014808 or ENSIPUG00000020088. PMID 15263083, 16511074.
- isocitrate + NADP+ -> AKG + CO2 + NADPH in the cytosol. HMR_0710 (EC 1.1.1.42), encoded by ENSIPUG00000000405 or ENSIPUG00000023732. PMID 10521434, 15173171.
- H+ + NADPH + oxalosuccinate <-> isocitrate + NADP+ in the cytosol. HMR_4585 (EC 1.1.1.42), encoded by ENSIPUG00000000405 or ENSIPUG00000023732. PMID 10521434, 16489927, 9866202.
- cis-aconitate + H2O <-> citrate in the mitochondria. HMR_4458 (EC 4.2.1.3), encoded by ENSIPUG00000001101 or ENSIPUG00000020088. PMID 15263083, 16511074.
- citrate + CoA + H+ <-> acetyl-CoA + H2O + OAA in the mitochondria. HMR_4145 (EC 2.3.3.1, 2.3.3.3), encoded by ENSIPUG00000018348. PMID 12549038.
- citrate <-> isocitrate in the mitochondria. HMR_4456 (EC 4.2.1.3), encoded by ENSIPUG00000001101 or ENSIPUG00000020088. PMID 15263083, 16511074.
- isocitrate + NAD+ -> AKG + CO2 + NADH in the mitochondria. HMR_3957 (EC 1.1.1.41), encoded by ENSIPUG00000006085 or ENSIPUG00000013022 or ENSIPUG00000019597 or ENSIPUG00000021482.
- isocitrate + NADP+ -> AKG + CO2 + NADPH in the mitochondria. HMR_3958 (EC 1.1.1.42), encoded by ENSIPUG00000000405 or ENSIPUG00000023732.
- H+ + NADPH + oxalosuccinate <-> isocitrate + NADP+ in the mitochondria. HMR_4586 (EC 1.1.1.42), encoded by ENSIPUG00000000405 or ENSIPUG00000023732. PMID 10521434, 16489927, 9866202.
- H+ + NADH + oxalosuccinate <-> isocitrate + NAD+ in the mitochondria. HMR_4588 (EC 1.1.1.42), encoded by ENSIPUG00000000405 or ENSIPUG00000023732. PMID 10521434, 16489927, 18484410, 9866202.
- cis-aconitate + H2O <-> isocitrate in the mitochondria. HMR_4589 (EC 4.2.1.3), encoded by ENSIPUG00000001101 or ENSIPUG00000020088. PMID 15263083, 16511074.
- citrate -> acetate + OAA in the mitochondria. HMR_5294 (EC 4.1.-.-), encoded by ENSIPUG00000014045. PMID 11741334.
- H+ + hydroxypyruvate + NADPH -> glycerate + NADP+ in the cytosol. HMR_4465 (EC 1.1.1.79, 1.1.1.81), encoded by ENSIPUG00000003223. PMID 2689175, 4835376, 8120891, 9463747.
- ATP + glycerate -> 2-phospho-D-glycerate + ADP + H+ in the cytosol. HMR_8781, no gene assigned.
- H+ + NADPH + oxalosuccinate <-> isocitrate + NADP+ in the peroxisome. HMR_4587 (EC 1.1.1.42), encoded by ENSIPUG00000000405 or ENSIPUG00000023732. PMID 10521434, 16489927, 9866202.
- glycolate + O2 -> glyoxalate + H2O2 in the peroxisome. HMR_7706 (EC 1.1.3.15), encoded by ENSIPUG00000003534 or ENSIPUG00000004677.
- glyoxalate + H2O + O2 -> H+ + H2O2 + oxalate in the peroxisome. HMR_7704 (EC 1.1.3.15), encoded by ENSIPUG00000003534 or ENSIPUG00000004677.
- ATP + D-xylulose -> ADP + D-xylulose-1-phosphate + H+ in the cytosol. HMR_8772 (EC 2.7.1.3), encoded by ENSIPUG00000011822.
- D-xylulose-1-phosphate <-> DHAP + glycolaldehyde in the cytosol. HMR_8773 (EC 4.1.2.13), encoded by ENSIPUG00000008790 or ENSIPUG00000014950 or ENSIPUG00000016805 or ENSIPUG00000016952.
- glycolaldehyde + H2O + NAD+ -> glycolate + 2 H+ + NADH in the cytosol. HMR_8775 (EC 1.2.1.4, 1.2.1.5), encoded by ENSIPUG00000001062 or ENSIPUG00000002039 or ENSIPUG00000002666 or ENSIPUG00000007886 or ENSIPUG00000008571 or ENSIPUG00000010995 or ENSIPUG00000023124.
- H+ + hydroxypyruvate -> CO2 + glycolaldehyde in the cytosol. HMR_8774, no gene assigned.
- H+ + hydroxypyruvate -> CO2 + glycolaldehyde in the mitochondria. HMR_8777, no gene assigned.
- glycolaldehyde + H2O + NAD+ -> glycolate + 2 H+ + NADH in the mitochondria. HMR_8778 (EC 1.2.1.3), encoded by ENSIPUG00000002039 or ENSIPUG00000002666 or ENSIPUG00000007886 or ENSIPUG00000008571 or ENSIPUG00000010995 or ENSIPUG00000016544.
- glyoxalate + H+ + NADPH -> glycolate + NADP+ in the mitochondria. HMR_8779, encoded by ENSIPUG00000003223.
- glyoxalate + H2O + NAD+ -> 2 H+ + NADH + oxalate in the cytosol. HMR_8780 (EC 1.1.1.27), encoded by ENSIPUG00000005569 or ENSIPUG00000008187 or ENSIPUG00000023078 or ENSIPUG00000024141.
- H+ + hydroxypyruvate + NADH -> glycerate + NAD+ in the cytosol. HMR_8782 (EC 1.1.1.79, 1.1.1.81), encoded by ENSIPUG00000003223.
- 3 H+ + 2 hydroxypyruvate + NADH -> NAD+ + 2 (S)-Glycerate in the cytosol. Hydroxypyruvate Reductase (NADH) (EC 1.1.1.27), encoded by ((ENSIPUG00000023078 or ENSIPUG00000024141) and ENSIPUG00000005875) or ENSIPUG00000005875 or ENSIPUG00000008187 or ENSIPUG00000023078 or ENSIPUG00000024141. PMID 14635115, 5635456.
- NAD+ + malate <-> H+ + NADH + OAA in the peroxisome. Malate Dehydrogenase, Peroxisomal, no gene assigned. PMID 17173541.
- citrate -> acetate + OAA in the cytosol. Citrate Lyase (EC 4.1.3.6), encoded by ENSIPUG00000014045. PMID 11741334.

Genes: ENSIPUG00000000405, ENSIPUG00000023732, ENSIPUG00000019169, ENSIPUG00000006085, ENSIPUG00000013022, ENSIPUG00000019597, ENSIPUG00000021482, ENSIPUG00000005818, ENSIPUG00000006368, ENSIPUG00000013164, ENSIPUG00000018344, ENSIPUG00000018348, ENSIPUG00000015947, ENSIPUG00000022597, ENSIPUG00000019521, ENSIPUG00000017257, ENSIPUG00000021591, ENSIPUG00000005523, ENSIPUG00000010338, ENSIPUG00000017140, ENSIPUG00000024579, ENSIPUG00000004719, ENSIPUG00000014808, ENSIPUG00000020088, ENSIPUG00000001101, ENSIPUG00000003223, ENSIPUG00000005032, ENSIPUG00000012364, ENSIPUG00000016379, ENSIPUG00000017976, ENSIPUG00000014045, ENSIPUG00000007845, ENSIPUG00000019876, ENSIPUG00000003534, ENSIPUG00000004677, ENSIPUG00000011822, ENSIPUG00000008790, ENSIPUG00000014950, ENSIPUG00000016805, ENSIPUG00000016952, ENSIPUG00000001062, ENSIPUG00000002039, ENSIPUG00000002666, ENSIPUG00000007886, ENSIPUG00000008571, ENSIPUG00000010995, ENSIPUG00000023124, ENSIPUG00000016544, ENSIPUG00000005569, ENSIPUG00000008187, ENSIPUG00000023078, ENSIPUG00000024141, ENSIPUG00000005875

Subsystem: Tricarboxylic acid cycle and glyoxylate/dicarboxylate metabolism